A KEGG organism pathway
Organism: Reichenbachiella carrageenanivorans (Prokaryotes > Bacteria > Bacteroidota > Reichenbachiella)
Projected from a reference pathway through KEGG orthologs, so not all of it need apply to this organism.

[Reaction sequence 1]
Step 1: D-Fructose 6-phosphate <=> D-Mannose 6-phosphate. D-Mannose 6-phosphate <=> D-Fructose 6-phosphate (R00772, EC 5.3.1.8). Catalysed by mannose-6-phosphate isomerase: manA (N7E81_18560).
Step 2: D-Mannose 6-phosphate <=> D-Mannose 1-phosphate (R01818, EC 5.4.2.8). Catalysed by phosphomannomutase: glmM (N7E81_04480), glmM (N7E81_09385).
Step 3: D-Mannose 1-phosphate <=> GDP-mannose. GTP + D-Mannose 1-phosphate <=> Diphosphate + GDP-mannose (R00885, EC 2.7.7.13). Catalysed by mannose-1-phosphate guanylyltransferase: N7E81_05630.

[Reaction sequence 2]
Step 1: alpha-D-Galactose => alpha-D-Galactose 1-phosphate. ATP + alpha-D-Galactose <=> ADP + alpha-D-Galactose 1-phosphate (R01092, EC 2.7.1.6). Catalysed by galactokinase: N7E81_00025.
Step 2: alpha-D-Galactose 1-phosphate <=> UDP-alpha-D-galactose. UDP-glucose + alpha-D-Galactose 1-phosphate <=> D-Glucose 1-phosphate + UDP-alpha-D-galactose (R00955, EC 2.7.7.12). Catalysed by UDPglucose--hexose-1-phosphate uridylyltransferase: N7E81_00020.

[Reaction sequence 3 (genes listed for only part of it)]
Step 1: D-Fructose 6-phosphate => D-Glucosamine 6-phosphate. L-Glutamine + D-Fructose 6-phosphate <=> L-Glutamate + D-Glucosamine 6-phosphate (R00768, EC 2.6.1.16). Catalysed by glutamine---fructose-6-phosphate transaminase (isomerizing): glmS (N7E81_06500).
Step 2: D-Glucosamine 6-phosphate <=> alpha-D-Glucosamine 1-phosphate. Reaction R02060. No gene is listed for this step.
Step 3: alpha-D-Glucosamine 1-phosphate => N-Acetyl-alpha-D-glucosamine 1-phosphate. Reaction R05332. No gene is listed for this step.
Step 4: N-Acetyl-alpha-D-glucosamine 1-phosphate => UDP-N-acetyl-alpha-D-glucosamine. Reaction R00416. No gene is listed for this step.
Step 5: UDP-N-acetyl-alpha-D-glucosamine => UDP-N-acetyl-3-(1-carboxyvinyl)-D-glucosamine. Phosphoenolpyruvate + UDP-N-acetyl-alpha-D-glucosamine <=> UDP-N-acetyl-3-(1-carboxyvinyl)-D-glucosamine + Orthophosphate (R00660, EC 2.5.1.7). Catalysed by UDP-N-acetylglucosamine 1-carboxyvinyltransferase: murA (N7E81_00525).
Step 6: UDP-N-acetyl-3-(1-carboxyvinyl)-D-glucosamine => UDP-N-acetylmuramate. UDP-N-acetylmuramate + NAD+ <=> UDP-N-acetyl-3-(1-carboxyvinyl)-D-glucosamine + NADH + H+ (R03191, EC 1.3.1.98). Catalysed by UDP-N-acetylmuramate dehydrogenase: murB (N7E81_17000). Alternatively: UDP-N-acetylmuramate + NADP+ <=> UDP-N-acetyl-3-(1-carboxyvinyl)-D-glucosamine + NADPH + H+ (R03192, EC 1.3.1.98). Catalysed by UDP-N-acetylmuramate dehydrogenase: murB.

[Reaction sequence 4 (genes listed for only part of it)]
Step 1: alpha-D-Glucose => alpha-D-Glucose 6-phosphate. ATP + alpha-D-Glucose <=> ADP + alpha-D-Glucose 6-phosphate (R01786, EC 2.7.1.2). Catalysed by glucokinase: N7E81_11410, N7E81_14300.
Step 2: alpha-D-Glucose 6-phosphate <=> D-Glucose 1-phosphate. D-Glucose 1-phosphate <=> alpha-D-Glucose 6-phosphate (R00959, EC 5.4.2.2). Catalysed by phosphoglucomutase: N7E81_18175.
Step 3: D-Glucose 1-phosphate <=> UDP-glucose. Reaction R00289. No gene is listed for this step.

[Further reactions]
UDP-glucose => UDP-glucuronate. UDP-glucose + H2O + 2 NAD+ <=> UDP-glucuronate + 2 NADH + 2 H+ (R00286, EC 1.1.1.22). Catalysed by UDPglucose 6-dehydrogenase: N7E81_06785.
UDP-glucose <=> UDP-alpha-D-galactose (R00291, EC 5.1.3.2). Catalysed by UDP-glucose 4-epimerase: galE (N7E81_06780), galE (N7E81_08100), N7E81_08385.
D-Glucosamine 6-phosphate => D-Fructose 6-phosphate. D-Glucosamine 6-phosphate + H2O <=> D-Fructose 6-phosphate + Ammonia (R00765, EC 3.5.99.6). Catalysed by glucosamine-6-phosphate deaminase: N7E81_07670, nagB (N7E81_09395), nagB (N7E81_14285).
UDP-N-acetyl-alpha-D-glucosamine <=> UDP-N-acetyl-D-galactosamine (R00418, EC 5.1.3.7). Catalysed by UDP-N-acetylglucosamine/UDP-N-acetyl-alpha-D-glucosaminouronate 4-epimerase: N7E81_16370.
Chitin => N-Acetyl-D-glucosamine. Chitin + H2O <=> N-Acetyl-D-glucosamine + Chitin (R01206, EC 3.2.1.14). Catalysed by chitinase: N7E81_00455.
Chitin => Chitobiose. Chitin + H2O <=> Chitobiose + Chitin (R02334, EC 3.2.1.14). Catalysed by chitinase: N7E81_00455.
Chitobiose => N-Acetyl-D-glucosamine. Chitobiose + H2O <=> 2 N-Acetyl-D-glucosamine (R00022, EC 3.2.1.52). Catalysed by beta-N-acetylhexosaminidase: N7E81_05860; hexosaminidase: N7E81_17350, N7E81_19185.
N-Acetylmuramic acid 6-phosphate <=> N-Acetyl-D-glucosamine 6-phosphate. (R)-Lactate + N-Acetyl-D-glucosamine 6-phosphate <=> N-Acetylmuramic acid 6-phosphate + H2O (R08555, EC 4.2.1.126). Catalysed by N-acetylmuramic acid 6-phosphate etherase: murQ (N7E81_16950).
alpha-D-Glucose 6-phosphate <=> beta-D-Fructose 6-phosphate (R02740, EC 5.3.1.9). Catalysed by glucose-6-phosphate isomerase: pgi (N7E81_12215).
alpha-D-Glucose 6-phosphate <=> D-Fructose 6-phosphate (R13199, EC 5.3.1.9). Catalysed by glucose-6-phosphate isomerase: pgi.
D-Glucose 1-phosphate => dTDP-glucose. dTTP + D-Glucose 1-phosphate <=> Diphosphate + dTDP-glucose (R02328, EC 2.7.7.24). Catalysed by glucose-1-phosphate thymidylyltransferase: rfbA (N7E81_05845).
D-Fructose => D-Fructose 6-phosphate. ATP + D-Fructose <=> ADP + D-Fructose 6-phosphate (R00760, EC 2.7.1.4). Catalysed by fructokinase: N7E81_04360, N7E81_07875.

[Compounds on the reference map, across all species]
UDP-glucose; D-Glucose; UDP-N-acetyl-alpha-D-glucosamine; UDP-alpha-D-galactose; D-Fructose 6-phosphate; D-Fructose; GDP-mannose; D-Glucose 1-phosphate; CMP-N-acetylneuraminate; N-Acetyl-D-glucosamine; D-Mannose; UDP-glucuronate; D-Xylose; UDP-D-xylose; D-Glucuronate; UDP-N-acetyl-D-galactosamine; D-Arabinose; L-Arabinose; alpha-D-Glucose; N-Acetylneuraminate; D-Mannose 6-phosphate; GDP-L-fucose; D-Glucosamine; D-Galacturonate; D-Glucosamine 6-phosphate; N-Acetyl-D-glucosamine 6-phosphate; GDP-glucose; alpha-D-Galactose 1-phosphate; Chitin; ADP-glucose; CDP-glucose; UDP-D-galacturonate; D-Mannose 1-phosphate; N-Acetyl-D-mannosamine; alpha-D-Glucose 6-phosphate; Pectin; Chitosan; UDP-L-arabinose; GDP-D-mannuronate; alpha-D-Galactose; Ferricytochrome b5; Ferrocytochrome b5; L-Fucose; UDP-N-acetylmuramate; N-Acetyl-D-galactosamine; UDP-N-acetyl-D-mannosamine; CDP-4-dehydro-6-deoxy-D-glucose; GDP-4-dehydro-6-deoxy-D-mannose; UDP-apiose; Chitobiose; CDP-abequose; UDP-L-rhamnose; GDP-L-galactose; 1,4-beta-D-Xylan; Arabinan; N-Acetylmuramate; GDP-6-deoxy-D-talose; L-Fucose 1-phosphate; GDP-6-deoxy-D-mannose; N-Glycoloyl-neuraminate; CDP-3,6-dideoxy-D-glucose; CDP-3,6-dideoxy-D-mannose; CMP-N-glycoloylneuraminate; UDP-alpha-D-galactofuranose; beta-L-Arabinose 1-phosphate; 1-Phospho-alpha-D-galacturonate; UDP-4-dehydro-6-deoxy-D-glucose; N-Acetyl-D-mannosamine 6-phosphate; CDP-4-dehydro-3,6-dideoxy-D-glucose; N-Acetyl-alpha-D-glucosamine 1-phosphate; UDP-N-acetyl-2-amino-2-deoxy-D-glucuronate; UDP-2-acetamido-4-dehydro-2,6-dideoxyglucose; UDP-2-acetamido-4-amino-2,4,6-trideoxy-alpha-D-glucose; UDP-N-acetyl-3-(1-carboxyvinyl)-D-glucosamine; D-Glucuronate 1-phosphate; D-Glucosaminide; alpha-D-Glucosamine 1-phosphate; UDP-N-acetyl-D-mannosaminouronate; N-Acetylneuraminate 9-phosphate; D-Galactosamine 6-phosphate; UDP-6-sulfoquinovose; UDP-N-acetyl-D-galactosaminuronic acid; GDP-L-gulose; UDP-L-Ara4N; UDP-L-Ara4FN; UDP-L-Ara4O; Undecaprenyl phosphate alpha-L-Ara4FN; Undecaprenyl phosphate alpha-L-Ara4N; alpha-D-Arabinopyranose 1-phosphate; N-Acetylmuramic acid 6-phosphate; GDP-D-arabinopyranose; CDP-4-dehydro-3,6-dideoxy-D-glucose epimer; CDP-ascarylose; UDP-4-keto-rhamnose; N-Acetyl-alpha-D-galactosamine 1-phosphate; UDP-L-arabinofuranose; UDP-2,3-diacetamido-2,3-dideoxy-alpha-D-glucuronate; UDP-2,3-diacetamido-2,3-dideoxy-alpha-D-mannuronate; 1,6-Anhydro-N-acetyl-beta-muramate; UDP-2-acetamido-2,6-dideoxy-beta-L-arabino-hexos-4-ulose; UDP-4-amino-4,6-dideoxy-N-acetyl-beta-L-altrosamine; UDP-2,4-bis(acetamido)-2,4,6-trideoxy-beta-L-altropyranose; 2,4-Bis(acetamido)-2,4,6-trideoxy-beta-L-altropyranose; Pseudaminic acid; CMP-pseudaminic acid; UDP-N,N'-diacetylbacillosamine; UDP-2-acetamido-3-amino-2,3-dideoxy-alpha-D-glucuronate; UDP-2-acetamido-2-deoxy-alpha-D-ribo-hex-3-uluronate; N,N'-Diacetyllegionaminate; CMP-N,N'-diacetyllegionaminate; 2,4-Diacetamido-2,4,6-trideoxy-D-mannopyranose; GDP-4-amino-4,6-dideoxy-alpha-D-mannose; GDP-4-acetamido-4,6-dideoxy-alpha-D-mannose; 3-Deoxy-D-glycero-D-galacto-non-2-ulopyranosonate; N-Acetylmuramic acid alpha-1-phosphate; 3-Deoxy-D-glycero-D-galacto-non-2-ulopyranosonate 9-phosphate; CMP-3-deoxy-D-glycero-D-galacto-non-2-ulopyranosonate; alpha-D-Galactosamine 1-phosphate

This pathway is Amino sugar and nucleotide sugar metabolism - Reichenbachiella carrageenanivorans.
KEGG pathway rcg00520
Class: Metabolism > Carbohydrate metabolism

[Modules complete in this genome]
UDP-Gal biosynthesis, Gal => UDP-Gal (M00554)
GDP-Man biosynthesis, Fru-6P => GDP-Man (M01000)

[Related pathways]
Glycolysis / Gluconeogenesis; Pentose and glucuronate interconversions; Fructose and mannose metabolism; Galactose metabolism; Ascorbate and aldarate metabolism; Starch and sucrose metabolism; Polyketide sugar unit biosynthesis; Acarbose and validamycin biosynthesis; Lipopolysaccharide biosynthesis; Peptidoglycan biosynthesis
